Organism: Catellicoccus marimammalium M35/04/3. Proteins placed by automatic annotation (unreviewed entries).

Member: acyl phosphate:glycerol-3-phosphate acyltransferase (EC 2.3.1.275). Genes: plsY (C683_0476, K8Z9W9)
  an acyl phosphate + sn-glycerol 3-phosphate = a 1-acyl-sn-glycero-3-phosphate + phosphate [RHEA:34075]
Member: phosphate acyltransferase (EC 2.3.1.274). Genes: plsX (C683_0170, K8ZQQ9)
  a fatty acyl-[ACP] + phosphate = an acyl phosphate + holo-[ACP] [RHEA:42292]

Pathway: phospholipid metabolism (lipid metabolism) in Catellicoccus marimammalium M35/04/3.
